Pathway: Pyruvate metabolism - Mitsuaria sp. 7
KEGG pathway miu00620
Organism: Mitsuaria sp. 7 (Prokaryotes > Bacteria > Betaproteobacteria > Roseateles)
Projected from a reference pathway through KEGG orthologs, so not all of it need apply to this organism.
Class: Metabolism > Carbohydrate metabolism

[Pyruvate oxidation, pyruvate => acetyl-CoA (module M00307, complete in this genome)]
1. Pyruvate + Thiamin diphosphate => 2-(alpha-Hydroxyethyl)thiamine diphosphate. Pyruvate + Thiamin diphosphate <=> 2-(alpha-Hydroxyethyl)thiamine diphosphate + CO2 (R00014, EC 1.2.4.1). Catalysed by pyruvate dehydrogenase E1 component: aceE (ABE85_00110).
2. 2-(alpha-Hydroxyethyl)thiamine diphosphate + Enzyme N6-(lipoyl)lysine <=> [Dihydrolipoyllysine-residue acetyltransferase] S-acetyldihydrolipoyllysine + Thiamin diphosphate (R03270, EC 1.2.4.1). Catalysed by pyruvate dehydrogenase E1 component: aceE.
3. [Dihydrolipoyllysine-residue acetyltransferase] S-acetyldihydrolipoyllysine <=> Acetyl-CoA + Enzyme N6-(dihydrolipoyl)lysine. Acetyl-CoA + Enzyme N6-(dihydrolipoyl)lysine <=> CoA + [Dihydrolipoyllysine-residue acetyltransferase] S-acetyldihydrolipoyllysine (R02569, EC 2.3.1.12). Catalysed by pyruvate dehydrogenase E2 component (dihydrolipoyllysine-residue acetyltransferase): ABE85_00115.
  Alternative to steps 1-3: Pyruvate => Acetyl-CoA. Pyruvate + CoA + NAD+ <=> Acetyl-CoA + CO2 + NADH + H+ (R00209, EC 1.2.1.104). Catalysed by pyruvate dehydrogenase E1 component: aceE; dihydrolipoyl dehydrogenase: ABE85_00120, ABE85_14000; pyruvate dehydrogenase E2 component (dihydrolipoyllysine-residue acetyltransferase): ABE85_00115.
4. Enzyme N6-(dihydrolipoyl)lysine <=> Enzyme N6-(lipoyl)lysine. Enzyme N6-(dihydrolipoyl)lysine + NAD+ <=> Enzyme N6-(lipoyl)lysine + NADH + H+ (R07618, EC 1.8.1.4). Catalysed by dihydrolipoyl dehydrogenase: ABE85_00120, ABE85_14000.

[Phosphate acetyltransferase-acetate kinase pathway, acetyl-CoA => acetate (module M00579, complete in this genome)]
1. Acetyl-CoA <=> Acetyl phosphate. Acetyl-CoA + Orthophosphate <=> CoA + Acetyl phosphate (R00230, EC 2.3.1.8). Catalysed by phosphate acetyltransferase: ABE85_22505.
2. Acetyl phosphate <=> Acetate. ATP + Acetate <=> ADP + Acetyl phosphate (R00315, EC 2.7.2.1). Catalysed by acetate kinase: ABE85_22520.

[CAM (Crassulacean acid metabolism), dark (module M00168, complete in this genome)]
1. Phosphoenolpyruvate + CO2 => Oxaloacetate. Orthophosphate + Oxaloacetate <=> H2O + Phosphoenolpyruvate + CO2 (R00345, EC 4.1.1.31). Catalysed by phosphoenolpyruvate carboxylase: ABE85_02270.
2. Oxaloacetate <=> (S)-Malate. (S)-Malate + NAD+ <=> Oxaloacetate + NADH + H+ (R00342, EC 1.1.1.37). Catalysed by malate dehydrogenase: ABE85_10635.

[Further reactions]
  (S)-Malate <=> Pyruvate + CO2. (S)-Malate + NADP+ <=> Pyruvate + CO2 + NADPH + H+ (R00216, EC 1.1.1.40). Catalysed by malate dehydrogenase (oxaloacetate-decarboxylating)(NADP+): ABE85_19980, ABE85_24670.
  Pyruvate <=> Phosphoenolpyruvate. ATP + Pyruvate + H2O <=> AMP + Phosphoenolpyruvate + Orthophosphate (R00199, EC 2.7.9.2). Catalysed by pyruvate, water dikinase: ABE85_13740.
  Phosphoenolpyruvate => Pyruvate. ATP + Pyruvate <=> ADP + Phosphoenolpyruvate (R00200, EC 2.7.1.40). Catalysed by pyruvate kinase: ABE85_19975.
  Acetate <=> Acetyl adenylate. ATP + Acetate <=> Diphosphate + Acetyl adenylate (R00316, EC 6.2.1.1). Catalysed by acetyl-CoA synthetase: ABE85_02665, ABE85_26380.
  Acetyl adenylate <=> Acetyl-CoA. Acetyl adenylate + CoA <=> AMP + Acetyl-CoA (R00236, EC 6.2.1.1). Catalysed by acetyl-CoA synthetase: ABE85_02665, ABE85_26380.
  Acetyl-CoA => Acetoacetyl-CoA. 2 Acetyl-CoA <=> CoA + Acetoacetyl-CoA (R00238, EC 2.3.1.9). Catalysed by acetyl-CoA C-acetyltransferase: ABE85_00175, ABE85_18485.
  Acetyl-CoA => (S)-Malate. (S)-Malate + CoA <=> Acetyl-CoA + H2O + Glyoxylate (R00472, EC 2.3.3.9). Catalysed by malate synthase: ABE85_23630.
  Acetyl-CoA => Malonyl-CoA. ATP + Acetyl-CoA + HCO3- <=> ADP + Orthophosphate + Malonyl-CoA (R00742, EC 6.4.1.2). Catalysed by acetyl-CoA carboxylase carboxyl transferase subunit alpha: ABE85_01405; acetyl-CoA carboxylase carboxyl transferase subunit beta: ABE85_05605.
  Acetyl-CoA => alpha-Isopropylmalate. alpha-Isopropylmalate + CoA <=> Acetyl-CoA + 3-Methyl-2-oxobutanoic acid + H2O (R01213, EC 2.3.3.13). Catalysed by 2-isopropylmalate synthase: ABE85_14175, ABE85_14180.
  (R)-Lactate => Pyruvate. (R)-Lactate + 2 Ferricytochrome c <=> Pyruvate + 2 Ferrocytochrome c + 2 H+ (R00197, EC 1.1.2.4). Catalysed by D-lactate dehydrogenase (cytochrome): ABE85_22800.
  (R)-Lactate <=> Pyruvate. (R)-Lactate + NAD+ <=> Pyruvate + NADH + H+ (R00704, EC 1.1.1.28). Catalysed by D-lactate dehydrogenase: ABE85_09205.
  Phosphoenolpyruvate => Pyruvate. Nucleoside triphosphate + Pyruvate <=> NDP + Phosphoenolpyruvate (R02320, EC 2.7.1.40). Catalysed by pyruvate kinase: ABE85_19975.
  Oxaloacetate <=> Phosphoenolpyruvate. GTP + Oxaloacetate <=> GDP + Phosphoenolpyruvate + CO2 (R00431, EC 4.1.1.32). Catalysed by phosphoenolpyruvate carboxykinase (GTP): ABE85_22205.
  Oxaloacetate <=> Phosphoenolpyruvate. ITP + Oxaloacetate <=> IDP + Phosphoenolpyruvate + CO2 (R00726, EC 4.1.1.32). Catalysed by phosphoenolpyruvate carboxykinase (GTP): ABE85_22205.
  (S)-Malate <=> Fumarate. (S)-Malate <=> Fumarate + H2O (R01082, EC 4.2.1.2). Catalysed by fumarate hydratase, class I: ABE85_02625; fumarate hydratase, class II: aspA (ABE85_18445).
  (S)-Lactate => Pyruvate. (S)-Lactate + 2 Ferricytochrome c <=> Pyruvate + 2 Ferrocytochrome c + 2 H+ (R00196, EC 1.1.2.3). Catalysed by L-lactate dehydrogenase (cytochrome): lldD (ABE85_02230).
  Acetaldehyde <=> Acetate. Acetaldehyde + NADP+ + H2O <=> Acetate + NADPH + H+ (R00711, EC 1.2.1.-). Catalysed by aldehyde dehydrogenase: ABE85_20530.
  Ethanol <=> Acetaldehyde. Ethanol + NAD+ <=> Acetaldehyde + NADH + H+ (R00754, EC 1.1.1.1). Catalysed by S-(hydroxymethyl)glutathione dehydrogenase / alcohol dehydrogenase: ABE85_06875.
  (R)-S-Lactoylglutathione => (R)-Lactate. (R)-S-Lactoylglutathione + H2O <=> Glutathione + (R)-Lactate (R01736, EC 3.1.2.6). Catalysed by hydroxyacylglutathione hydrolase: ABE85_12900, ABE85_24260.
  (R)-S-Lactoylglutathione <=> Methylglyoxal. (R)-S-Lactoylglutathione <=> Glutathione + Methylglyoxal (R02530, EC 4.4.1.5). Catalysed by lactoylglutathione lyase: ABE85_08475, ABE85_24795.

[Other genes on the map]
  ABE85_15295: 2-hydroxyacid dehydrogenase [K00090; EC 1.1.1.79, 1.1.1.81, 1.1.1.215]

[Modules complete in this genome]
  Phosphate acetyltransferase-acetate kinase pathway, acetyl-CoA => acetate (M00579)
  CAM (Crassulacean acid metabolism), dark (M00168)
  Pyruvate oxidation, pyruvate => acetyl-CoA (M00307)
